# Ether lipid metabolism - Haliaeetus albicilla (white-tailed eagle)
KEGG pathway hald00565
Organism: Haliaeetus albicilla (white-tailed eagle) (Eukaryotes > Animals > Birds > Accipitriformes)
Projected from a reference pathway through KEGG orthologs, so not all of it need apply to this organism.
Class: Metabolism > Lipid metabolism

## Sulfoglycolipids biosynthesis, ceramide/1-alkyl-2-acylglycerol => sulfatide/seminolipid (module M00067, complete in this genome)
(1) N-Acylsphingosine => Galactosylceramide. UDP-alpha-D-galactose + N-Acylsphingosine <=> UDP + Galactosylceramide (R01500, EC 2.4.1.47). Catalysed by ceramide galactosyltransferase: 104315039.
(2) Galactosylceramide => Sulfatide. 3'-Phosphoadenylyl sulfate + Galactosylceramide <=> Adenosine 3',5'-bisphosphate + Sulfatide (R04017, EC 2.8.2.11). Catalysed by galactosylceramide sulfotransferase: GAL3ST1 (104318699).
(3) New starting compound: 1-Alkyl-2-acylglycerol => Galactosyl-1-alkyl-2-acylglycerol. 1-Alkyl-2-acylglycerol + UDP-alpha-D-galactose <=> Galactosyl-1-alkyl-2-acylglycerol + UDP (R10804, EC 2.4.1.47). Catalysed by ceramide galactosyltransferase: 104315039.
(4) Galactosyl-1-alkyl-2-acylglycerol => Seminolipid. 3'-Phosphoadenylyl sulfate + Galactosyl-1-alkyl-2-acylglycerol <=> Adenosine 3',5'-bisphosphate + Seminolipid (R10805, EC 2.8.2.11). Catalysed by galactosylceramide sulfotransferase: GAL3ST1.

## Further reactions
- O-1-Alk-1-enyl-2-acyl-sn-glycero-3-phosphoethanolamine => 1-(1-Alkenyl)-sn-glycero-3-phosphoethanolamine. O-1-Alk-1-enyl-2-acyl-sn-glycero-3-phosphoethanolamine + H2O <=> 1-(1-Alkenyl)-sn-glycero-3-phosphoethanolamine + Carboxylate (R07379, EC 3.1.1.4). Catalysed by secretory phospholipase A2: PLA2G1B (104320186), PLA2G10 (104311212), 104321749, PLA2G12B (104317620), PLA2G12A (104312224), 104318192, 104318193; cytosolic phospholipase A2: PLA2G4F (104313731), 104325161, 104320106, 104316392, PLA2G4A (104317399), PLA2G4B (104318325), 104324072, 104324073; calcium-independent phospholipase A2: PLA2G6 (104325619).
- 1-(1-Alkenyl)-sn-glycero-3-phosphoethanolamine => 1-(1-Alkenyl)-sn-glycerol. 1-(1-Alkenyl)-sn-glycero-3-phosphoethanolamine + H2O <=> 1-(1-Alkenyl)-sn-glycerol + Ethanolamine phosphate (R07380, EC 3.1.4.-). Catalysed by ectonucleotide pyrophosphatase/phosphodiesterase family member 6: ENPP6 (104316754).
- 1-(1-Alkenyl)-sn-glycero-3-phosphoethanolamine => 1-(1-Alkenyl)-sn-glycero-3-phosphate. 1-(1-Alkenyl)-sn-glycero-3-phosphoethanolamine + H2O <=> 1-(1-Alkenyl)-sn-glycero-3-phosphate + Ethanolamine (R07388, EC 3.1.4.39). Catalysed by ectonucleotide pyrophosphatase/phosphodiesterase family member 2: ENPP2 (104323474); lysophospholipase D: GDPD1 (104311156).
- O-1-Alk-1-enyl-2-acyl-sn-glycero-3-phosphoethanolamine <=> 1-Alkenyl-2-acylglycerol. O-1-Alk-1-enyl-2-acyl-sn-glycero-3-phosphoethanolamine + CMP <=> 1-Alkenyl-2-acylglycerol + CDP-ethanolamine (R07384, EC 2.7.8.1). Catalysed by ethanolaminephosphotransferase: SELENOI (104324520), 104310551; choline/ethanolamine phosphotransferase: CEPT1 (104319010).
- O-1-Alk-1-enyl-2-acyl-sn-glycero-3-phosphoethanolamine => 2-Acyl-1-(1-alkenyl)-sn-glycero-3-phosphate. O-1-Alk-1-enyl-2-acyl-sn-glycero-3-phosphoethanolamine + H2O <=> 2-Acyl-1-(1-alkenyl)-sn-glycero-3-phosphate + Ethanolamine (R07385, EC 3.1.4.4). Catalysed by phospholipase D1/2: PLD1 (104323534); phospholipase D3/4: PLD3 (104320544), PLD4 (104317303).
- 1-Alkyl-2-acetyl-sn-glycerol => 2-Acetyl-1-alkyl-sn-glycero-3-phosphocholine. CDP-choline + 1-Alkyl-2-acetyl-sn-glycerol <=> CMP + 2-Acetyl-1-alkyl-sn-glycero-3-phosphocholine (R04321, EC 2.7.8.2). Catalysed by diacylglycerol cholinephosphotransferase: CHPT1 (104313359); choline/ethanolamine phosphotransferase: CEPT1.
- 2-Acetyl-1-alkyl-sn-glycero-3-phosphocholine => 1-Organyl-2-lyso-sn-glycero-3-phosphocholine. 2-Acetyl-1-alkyl-sn-glycero-3-phosphocholine + H2O <=> 1-Organyl-2-lyso-sn-glycero-3-phosphocholine + Acetate (R04452, EC 3.1.1.47). Catalysed by platelet-activating factor acetylhydrolase: PLA2G7 (104325122); platelet-activating factor acetylhydrolase IB subunit alpha: PAFAH1B1 (104321722); platelet-activating factor acetylhydrolase IB subunit beta/gamma: PAFAH1B2 (104312084).
- 1-Organyl-2-lyso-sn-glycero-3-phosphocholine => 2-Acetyl-1-alkyl-sn-glycero-3-phosphocholine. Acetyl-CoA + 1-Organyl-2-lyso-sn-glycero-3-phosphocholine <=> CoA + 2-Acetyl-1-alkyl-sn-glycero-3-phosphocholine (R03437, EC 2.3.1.67). Catalysed by lysophosphatidylcholine acyltransferase / lyso-PAF acetyltransferase: LPCAT1 (104311327), LPCAT2 (104310996).
- 1-Organyl-2-lyso-sn-glycero-3-phosphocholine => 1-Radyl-2-acyl-sn-glycero-3-phosphocholine. Acyl-CoA + 1-Organyl-2-lyso-sn-glycero-3-phosphocholine <=> CoA + 1-Radyl-2-acyl-sn-glycero-3-phosphocholine (R03438, EC 2.3.1.23). Catalysed by lysophosphatidylcholine acyltransferase / lyso-PAF acetyltransferase: LPCAT1, LPCAT2.
- 1-Radyl-2-acyl-sn-glycero-3-phosphocholine => 1-Organyl-2-lyso-sn-glycero-3-phosphocholine. 1-Radyl-2-acyl-sn-glycero-3-phosphocholine + H2O <=> 1-Organyl-2-lyso-sn-glycero-3-phosphocholine + Carboxylate (R07387, EC 3.1.1.4). Catalysed by secretory phospholipase A2: PLA2G1B, PLA2G10, 104321749, PLA2G12B, PLA2G12A, 104318192, 104318193; cytosolic phospholipase A2: PLA2G4F, 104325161, 104320106, 104316392, PLA2G4A, PLA2G4B, 104324072, 104324073; calcium-independent phospholipase A2: PLA2G6.
- 2-Acyl-1-alkyl-sn-glycero-3-phosphate => 1-Alkyl-2-acylglycerol. 2-Acyl-1-alkyl-sn-glycero-3-phosphate + H2O <=> 1-Alkyl-2-acylglycerol + Orthophosphate (R04162, EC 3.1.3.4). Catalysed by phospholipid phosphatase: PLPP2 (104325604), 104312435, PLPP3 (104315779), PLPP1 (104323119).
- 1-Alkyl-2-acylglycerol => 1-Alkyl-2-acylglycerophosphoethanolamine. CDP-ethanolamine + 1-Alkyl-2-acylglycerol <=> CMP + 1-Alkyl-2-acylglycerophosphoethanolamine (R06364, EC 2.7.8.1). Catalysed by ethanolaminephosphotransferase: SELENOI, 104310551; choline/ethanolamine phosphotransferase: CEPT1.
- 1-Alkyl-2-acylglycerol => 1-Radyl-2-acyl-sn-glycero-3-phosphocholine. 1-Alkyl-2-acylglycerol + CDP-choline <=> 1-Radyl-2-acyl-sn-glycero-3-phosphocholine + CMP (R07389, EC 2.7.8.2). Catalysed by diacylglycerol cholinephosphotransferase: CHPT1; choline/ethanolamine phosphotransferase: CEPT1.
- Acylglycerone phosphate => O-Alkylglycerone phosphate. Acylglycerone phosphate + Long-chain alcohol <=> O-Alkylglycerone phosphate + Long-chain acid anion (R04311, EC 2.5.1.26). Catalysed by alkyldihydroxyacetonephosphate synthase: AGPS (104317294).

## Modules complete in this genome
- Sulfoglycolipids biosynthesis, ceramide/1-alkyl-2-acylglycerol => sulfatide/seminolipid (M00067)
